L-leucine biosynthesis in Tetragenococcus muriaticus 3MR10-3

Class: Amino-acid biosynthesis. Proteins placed by automatic annotation (unreviewed entries).

Sub-pathway: L-leucine from 3-methyl-2-oxobutanoate
Step 4 of 4: branched-chain-amino-acid transaminase (EC 2.6.1.42). Genes: TMU3MR103_0504 (A0A091C6W6)
  L-leucine + 2-oxoglutarate = 4-methyl-2-oxopentanoate + L-glutamate [RHEA:18321]
  L-isoleucine + 2-oxoglutarate = (S)-3-methyl-2-oxopentanoate + L-glutamate [RHEA:24801]
  L-valine + 2-oxoglutarate = 3-methyl-2-oxobutanoate + L-glutamate [RHEA:24813]
